CTP biosynthesis via de novo pathway in Frigoriglobus tundricola

Class: Pyrimidine metabolism. Proteins placed by automatic annotation (unreviewed entries).

Sub-pathway: UDP from UMP (UMPK route)
Step 1 of 1: UMP kinase (EC 2.7.4.22). Genes: pyrH (FTUN_6516, A0A6M5Z0G7)
  UMP + ATP = UDP + ADP [RHEA:24400]

Sub-pathway: CTP from UDP
Step 2 of 2: CTP synthase (glutamine hydrolyzing) (EC 6.3.4.2). Genes: FTUN_3884 (A0A6M5YQK5)
  UTP + L-glutamine + ATP + H2O = CTP + L-glutamate + ADP + phosphate + 2 H(+) [RHEA:26426]
Step 2 of 2: CTP synthase (glutamine hydrolyzing) (EC 6.3.4.2). Genes: pyrG (FTUN_7864, A0A6M5Z1K5)
  UTP + L-glutamine + ATP + H2O = CTP + L-glutamate + ADP + phosphate + 2 H(+) [RHEA:26426]
  UTP + NH4(+) + ATP = CTP + ADP + phosphate + 2 H(+) [RHEA:16597]
  L-glutamine + H2O = L-glutamate + NH4(+) [RHEA:15889]
